# Basal cell carcinoma - Panthera leo (lion)
KEGG pathway plez05217
Organism: Panthera leo (lion) (Eukaryotes > Animals > Mammals > Carnivora)
Projected from a reference pathway through KEGG orthologs, so not all of it need apply to this organism.
Class: Human Diseases > Cancer: specific types

Interactions and regulation (reference wiring, genes placed by orthology)
Key: -> activation, -| inhibition, => induced expression, =| repressed expression, --- binding, -+- dissociation, ..> indirect effect, -/- lost interaction, ... state change.
SHH -| PTCH1
TP53 -/- CDKN1A; GADD45G/GADD45B/GADD45A; BAX; BAK1; DDB2; POLK
SMO -> SUFU
SUFU -/- GLI1/GLI2/GLI3
GLI1/GLI2/GLI3 => BMP2/BMP4; HHIP; GLI1; PTCH1/PTCH2; WNT2 group (WNT2, WNT2B, WNT4, WNT5A, WNT5B, WNT6, WNT7A, WNT7B, WNT8A, WNT9B, WNT9A, WNT10B, WNT10A, WNT11, WNT16, WNT1)
WNT2 group -> FZD2 group (FZD2, FZD3, FZD4, FZD8, FZD5, FZD6, FZD1, FZD7, FZD10, FZD9)
FZD2 group -> DVL2/DVL1/DVL3
DVL2/DVL1/DVL3 -| GSK3B
GSK3B -| CTNNB1
CTNNB1 -> TCF7/TCF7L2/LEF1
KIF7 --- SUFU

Genes
WNT2 (122213532): wingless-type MMTV integration site family, member 2 [K00182]
WNT2B (122228411): wingless-type MMTV integration site family, member 2 [K00182]
WNT4 (122228536): wingless-type MMTV integration site family, member 4 [K00408]
WNT5A (122214470): wingless-type MMTV integration site family, member 5 [K00444]
WNT5B (122224081): wingless-type MMTV integration site family, member 5 [K00444]
WNT6 (122228259): wingless-type MMTV integration site family, member 6 [K00445]
WNT7A (122204317): wingless-type MMTV integration site family, member 7 [K00572]
WNT7B (122223763): wingless-type MMTV integration site family, member 7 [K00572]
WNT8A (122200421): protein Wnt-8a [K00714]
WNT9B (122206905): wingless-type MMTV integration site family, member 9 [K01064]
WNT9A (122215870): wingless-type MMTV integration site family, member 9 [K01064]
WNT10B (122225642): wingless-type MMTV integration site family, member 10 [K01357]
WNT10A (122228261): wingless-type MMTV integration site family, member 10 [K01357]
WNT11 (122199936): wingless-type MMTV integration site family, member 11 [K01384]
WNT16 (122210448): wingless-type MMTV integration site family, member 16 [K01558]
APC2 (122213675): (RefSeq) adenomatous polyposis coli protein 2 isoform X1 [K02085]
APC (122224009): (RefSeq) adenomatous polyposis coli protein isoform X1 [K02085]
CTNNB1 (122229389): catenin beta 1 [K02105]
AXIN1 (122209483): axin 1 [K02157]
BAX (122207795): apoptosis regulator BAX [K02159]
FZD2 (122206567): frizzled 2 [K02235]
FZD3 (122217657): frizzled 3 [K02329]
DVL2 (122206052): segment polarity protein dishevelled [K02353]
DVL1 (122227077): segment polarity protein dishevelled [K02353]
DVL3 (122230033): segment polarity protein dishevelled [K02353]
FZD4 (122200330): frizzled 4 [K02354]
FZD8 (122224052): frizzled 5/8 [K02375]
FZD5 (122226557): frizzled 5/8 [K02375]
FZD6 (122211069): frizzled 6 [K02376]
FZD1 (122207374): frizzled 1/7 [K02432]
FZD7 (122226499): frizzled 1/7 [K02432]
TCF7 (122217706): transcription factor 7 [K02620]
FZD10 (122203612): frizzled 9/10 [K02842]
FZD9 (122209320): frizzled 9/10 [K02842]
GSK3B (122229720): glycogen synthase kinase 3 beta [K03083; EC 2.7.11.26]
WNT1 (122225643): wingless-type MMTV integration site family, member 1 [K03209]
POLK (122221698): DNA polymerase kappa [K03511; EC 2.7.7.7]
AXIN2 (122206748): axin 2 [K04385]
GADD45G (122205079): growth arrest and DNA-damage-inducible protein [K04402]
GADD45B (122213261): growth arrest and DNA-damage-inducible protein [K04402]
GADD45A (122227766): growth arrest and DNA-damage-inducible protein [K04402]
TP53 (122206426): tumor protein p53 [K04451]
TCF7L2 (122202378): transcription factor 7-like 2 [K04491]
LEF1 (122217968): lymphoid enhancer-binding factor 1 [K04492]
BMP4 (122222718): bone morphogenetic protein 4 [K04662]
PTCH1 (122204940): patched 1 [K06225]
SMO (122211134): smoothened [K06226]
SUFU (122202801): suppressor of fused [K06229]
GLI3 (122205800): zinc finger protein GLI3 [K06230]
HHIP (122217824): hedgehog interacting protein [K06231]
CDKN1A (122219837): cyclin-dependent kinase inhibitor 1A [K06625]
DDB2 (122199249): DNA damage-binding protein 2 [K10140]
PTCH2 (122227830): patched 2 [K11101]
SHH (122213247): sonic hedgehog [K11988]
BAK1 (122219783): Bcl-2 homologous antagonist/killer [K14021]
GLI1 (122224734): zinc finger protein GLI1 [K16797]
GLI2 (122228815): zinc finger protein GLI2 [K16798]
KIF7 (122221616): (RefSeq) kinesin-like protein KIF7 [K18806]
BMP2 (122215801): bone morphogenetic protein 2 [K21283]
